One subsystem of EMBL GEMs Luteimonas tolerans UM1, a genome-scale metabolic model of Luteimonas tolerans UM1: 19 reactions and 19 genes.
The model file names no subsystems; reactions are grouped by the subsystem or pathway that their identifiers have in BiGG, VMH, KEGG or MetaCyc, so a group may be only a fragment of its pathway.

1. 3-deoxy-D-arabino-heptulosonate 7-phosphate synthetase, EC 2.5.1.54
   D-Erythrose 4-phosphate + H2O + Phosphoenolpyruvate => 2-Dehydro-3-deoxy-D-arabino-heptonate 7-phosphate + Phosphate  (cytosol)
   Genes: WP_076586660.1

2. 3-dehydroquinate synthase, EC 4.2.3.4
   2-Dehydro-3-deoxy-D-arabino-heptonate 7-phosphate => 3-Dehydroquinate + Phosphate  (cytosol)
   Genes: WP_076586902.1

3. 3-dehydroquinate dehydratase, irreversible, EC 4.2.1.10
   3-Dehydroquinate => 3-Dehydroshikimate + H2O  (cytosol)
   Genes: WP_076588454.1

4. Shikimate dehydrogenase, EC 1.1.1.282
   3-Dehydroshikimate + H+ + NADPH <=> NADP+ + Shikimate  (cytosol)
   Genes: WP_076585987.1

5. Shikimate kinase, EC 2.7.1.71
   ATP + Shikimate => ADP + H+ + Shikimate 5-phosphate  (cytosol)
   Genes: WP_076586900.1

6. 3-phosphoshikimate 1-carboxyvinyltransferase, EC 2.5.1.19
   Phosphoenolpyruvate + Shikimate 5-phosphate <=> 5-O-(1-Carboxyvinyl)-3-phosphoshikimate + Phosphate  (cytosol)
   Genes: WP_076588295.1

7. Chorismate synthase, EC 4.2.3.5
   5-O-(1-Carboxyvinyl)-3-phosphoshikimate => Chorismate + Phosphate  (cytosol)
   Genes: WP_076587536.1

8. Anthranilate synthase, EC 4.1.3.27
   Chorismate + L-Glutamine => Anthranilate + L-Glutamate + H+ + Pyruvate  (cytosol)
   Genes: WP_076584544.1 and WP_076584545.1

9. Anthranilate phosphoribosyltransferase, EC 2.4.2.18
   Anthranilate + 5-Phospho-alpha-D-ribose 1-diphosphate => Diphosphate + N-(5-Phospho-D-ribosyl)anthranilate  (cytosol)
   Genes: WP_076584546.1

10. Phosphoribosylanthranilate isomerase (irreversible), EC 5.3.1.24
   N-(5-Phospho-D-ribosyl)anthranilate => 1-(2-Carboxyphenylamino)-1-deoxy-D-ribulose 5-phosphate  (cytosol)
   Genes: WP_076587544.1

11. Indole-3-glycerol-phosphate synthase, EC 4.1.1.48
   1-(2-Carboxyphenylamino)-1-deoxy-D-ribulose 5-phosphate + H+ => C'-(3-Indolyl)-glycerol 3-phosphate + CO2 + H2O  (cytosol)
   Genes: WP_076585214.1

12. Tryptophan synthase (indoleglycerol phosphate), EC 4.2.1.20
   C'-(3-Indolyl)-glycerol 3-phosphate + L-Serine => Glyceraldehyde 3-phosphate + H2O + L-Tryptophan  (cytosol)
   Genes: WP_076587547.1 and WP_076587551.1

13. Tryptophan synthase (indoleglycerol phosphate), EC 4.2.1.20
   C'-(3-Indolyl)-glycerol 3-phosphate => Glyceraldehyde 3-phosphate + Indole  (cytosol)
   Genes: WP_076587551.1

14. Tryptophan synthase (indole), EC 4.2.1.20
   Indole + L-Serine => H2O + L-Tryptophan  (cytosol)
   Genes: WP_076587547.1

15. Phenylalanine transaminase, EC 2.6.1.9
   2-Oxoglutarate + L-Phenylalanine <=> L-Glutamate + Phenylpyruvate  (cytosol)
   Genes: WP_076586646.1 or WP_076586988.1 or WP_076587683.1 or WP_083688527.1

16. Tyrosine transaminase, EC 2.6.1.1, 2.6.1.5, 2.6.1.57
   2-Oxoglutarate + L-Tyrosine <=> 3-(4-Hydroxyphenyl)pyruvate + L-Glutamate  (cytosol)
   Genes: WP_076586646.1 or WP_076587683.1 or WP_083688527.1

17. Chorismate mutase, EC 5.4.99.5
   Chorismate => Prephenate  (cytosol)
   Genes: WP_076588293.1

18. Prephenate dehydrogenase, EC 1.3.1.12
   NAD+ + Prephenate => 3-(4-Hydroxyphenyl)pyruvate + CO2 + NADH  (cytosol)
   Genes: WP_076588295.1

19. Prephenate dehydratase, EC 4.2.1.91
   H+ + Prephenate => CO2 + H2O + Phenylpyruvate  (cytosol)
   Genes: WP_076588293.1

Genes: WP_076584546.1, WP_076584544.1, WP_076584545.1, WP_076588293.1, WP_076587536.1, WP_076586660.1, WP_076586902.1, WP_076588454.1, WP_076585214.1, WP_076586646.1, WP_076586988.1, WP_076587683.1, WP_083688527.1, WP_076588295.1, WP_076587544.1, WP_076585987.1, WP_076586900.1, WP_076587547.1, WP_076587551.1

Subsystem: Tyrosine, Tryptophan, and Phenylalanine Metabolism